Organism: Dyadobacter luteus. Proteins placed by automatic annotation (unreviewed entries).

Sub-pathway: protein N(6)-(lipoyl)lysine from octanoyl-[acyl-carrier-protein]
Step 1 of 2: lipoyl(octanoyl) transferase (EC 2.3.1.181). Genes: lipB (DSL64_15150, A0A3D8YA30)
  octanoyl-[ACP] + L-lysyl-[protein] = N(6)-octanoyl-L-lysyl-[protein] + holo-[ACP] + H(+) [RHEA:17665]
Step 2 of 2: lipoyl synthase (EC 2.8.1.8). Genes: lipA (DSL64_18895, A0A3D8Y7K3)
  [[Fe-S] cluster scaffold protein carrying a second [4Fe-4S](2+) cluster] + N(6)-octanoyl-L-lysyl-[protein] + 2 oxidized [2Fe-2S]-[ferredoxin] + 2 S-adenosyl-L-methionine + 4 H(+) = [[Fe-S] cluster scaffold protein] + N(6)-[(R)-dihydrolipoyl]-L-lysyl-[protein] + 4 Fe(3+) + 2 hydrogen sulfide + 2 5'-deoxyadenosine + 2 L-methionine + 2 reduced [2Fe-2S]-[ferredoxin] [RHEA:16585]

Pathway: protein lipoylation via endogenous pathway (protein modification) in Dyadobacter luteus.
